Pathway: Pinene, camphor and geraniol degradation - Beijerinckiaceae bacterium RH AL1
KEGG pathway bbar00907
Organism: Beijerinckiaceae bacterium RH AL1 (Prokaryotes > Bacteria > Alphaproteobacteria > unclassified Beijerinckiaceae)
Genes are placed on KEGG's reference pathway by orthology. The organism may not use every step.
Class: Metabolism > Metabolism of terpenoids and polyketides

Reactions
- 7-Methyl-3-oxo-6-octenoyl-CoA => 5-Methylhex-4-enoyl-CoA. 7-Methyl-3-oxo-6-octenoyl-CoA + CoA <=> 5-Methylhex-4-enoyl-CoA + Acetyl-CoA (R08091, EC 2.3.1.16). Catalysed by acetyl-CoA acyltransferase: paaE_1 (RHAL1_00572), fadA (RHAL1_00576).
- 5-Methyl-3-oxo-4-hexenoyl-CoA => 3-Methylcrotonyl-CoA. 5-Methyl-3-oxo-4-hexenoyl-CoA + CoA <=> 3-Methylcrotonyl-CoA + Acetyl-CoA (R08095, EC 2.3.1.16). Catalysed by acetyl-CoA acyltransferase: paaE_1, fadA.
